One subsystem of EMBL GEMs Pontibacillus chungwhensis BH030062, a genome-scale metabolic model of Pontibacillus chungwhensis BH030062: 3 reactions and 7 genes.
The model file names no subsystems; reactions are grouped by the subsystem or pathway that their identifiers have in BiGG, VMH, KEGG or MetaCyc, so a group may be only a fragment of its pathway.

- Crotonoyl-CoA + H+ + Nicotinamide adenine dinucleotide - reduced → Butanoyl-CoA + Nicotinamide adenine dinucleotide in the cytosol. Acyl-CoA dehydrogenase (butanoyl-CoA) (EC 1.3.99.2), encoded by WP_036779001.1 or WP_036780072.1 or WP_036780075.1 or WP_036782514.1 or WP_036786559.1.
- H+ + Trans-Hex-2-enoyl-CoA + Nicotinamide adenine dinucleotide - reduced → Hexanoyl-CoA (n-C6:0CoA) + Nicotinamide adenine dinucleotide in the cytosol. Acyl-CoA dehydrogenase (hexanoyl-CoA) (EC 1.3.1.44), encoded by WP_036780072.1 or WP_036780075.1.
- ATP + Coenzyme A + Tetradecanoate (n-C14:0) → AMP + Diphosphate + Tetradecanoyl-CoA (n-C14:0CoA) in the cytosol. Fatty acid  CoA ligase  tetradecanoate, encoded by WP_036784533.1 or WP_036785080.1.

Genes: WP_036779001.1, WP_036780072.1, WP_036780075.1, WP_036782514.1, WP_036786559.1, WP_036784533.1, WP_036785080.1

Subsystem: Fatty Acid Degradation